# Pentose and glucuronate interconversions - Faecalibacterium duncaniae A2165
KEGG pathway fpra00040
Organism: Faecalibacterium duncaniae A2165 (Prokaryotes > Bacteria > Clostridia > Faecalibacterium)
Genes are placed on KEGG's reference pathway by orthology. The organism may not use every step.
Class: Metabolism > Carbohydrate metabolism

Reactions
beta-D-Glucuronoside => D-Glucuronate. H2O + beta-D-Glucuronoside <=> D-Glucuronate + Alcohol (R01478, EC 3.2.1.31). Catalysed by beta-glucuronidase: CG447_12395.
Pectin => Pectate. Pectin + n H2O <=> n Methanol + Pectate (R02362, EC 3.1.1.11). Catalysed by pectinesterase: CG447_10105.
D-Glucose 1-phosphate => UDP-glucose. UTP + D-Glucose 1-phosphate <=> Diphosphate + UDP-glucose (R00289, EC 2.7.7.9). Catalysed by UTP--glucose-1-phosphate uridylyltransferase: CG447_14120.
D-Glucuronate <=> D-Fructuronate (R01482, EC 5.3.1.12). Catalysed by glucuronate isomerase: CG447_12560.
D-Fructuronate <=> D-Mannonate. D-Mannonate + NAD+ <=> D-Fructuronate + NADH + H+ (R02454, EC 1.1.1.57). Catalysed by fructuronate reductase: CG447_12650.
D-Galacturonate <=> D-Tagaturonate (R01983, EC 5.3.1.12). Catalysed by glucuronate isomerase: CG447_12560.
D-Tagaturonate => D-Altronate. D-Altronate + NAD+ <=> D-Tagaturonate + NADH + H+ (R02555, EC 1.1.1.58). Catalysed by tagaturonate reductase: CG447_12565.
5-Dehydro-4-deoxy-D-glucuronate <=> (4S)-4,6-Dihydroxy-2,5-dioxohexanoate (R04383, EC 5.3.1.17). Catalysed by 4-deoxy-L-threo-5-hexosulose-uronate ketol-isomerase: CG447_12615.
D-Ribulose 5-phosphate <=> D-Xylulose 5-phosphate (R01529, EC 5.1.3.1). Catalysed by ribulose-phosphate 3-epimerase: rpe (CG447_09825).
